EMBL GEMs Chryseobacterium hispalense DSM 25574: Vitamins and Cofactor Biosynthesis
Organism: Chryseobacterium hispalense DSM 25574
4 reactions and 3 genes.
The model file names no subsystems; reactions are grouped by the subsystem or pathway that their identifiers have in BiGG, VMH, KEGG or MetaCyc, so a group may be only a fragment of its pathway.

- CoA + H2O => 2 H+ + Pantetheine 4'-phosphate + Adenosine 3',5'-bisphosphate in the cytosol. Acyl Carrier Protein Synthase (EC 3.6.1.-), encoded by WP_029298973.1.
- 2 S-Adenosyl-L-methionine + Coproporphyrinogen III + 2 NADPH + 2 Ferredoxin (oxidized form 4:2) => 2 CO2 + 2 5'-Deoxyadenosine + 2 H+ + 2 L-Methionine + 2 NADP+ + Protoporphyrinogen IX + 2 Ferredoxin (reduced form 4:2) in the cytosol. Oxygen Independent coproporphyrinogen-III oxidase, encoded by WP_082444964.1.
- FADH2 + H+ + 5,10-Methylenetetrahydrofolate => 5-Methyltetrahydrofolate + FAD in the cytosol. 5,10-methylenetetrahydrofolate reductase (FADH2) (EC 1.7.99.5), no gene assigned.
- D-4'-Phosphopantothenate + CTP + L-Cysteine => N-((R)-4-Phosphopantothenoyl)-L-cysteine + CDP + H+ + Phosphate in the cytosol. Phosphopantothenate-cysteine ligase (EC 6.3.2.5), encoded by WP_029298196.1.

Genes: WP_029298973.1, WP_082444964.1, WP_029298196.1